Folate transport and metabolism - Carettochelys insculpta (pitted-shelled turtle)
KEGG pathway ciz04981
Organism: Carettochelys insculpta (pitted-shelled turtle) (Eukaryotes > Animals > Reptiles > Testudines)
Genes are placed on KEGG's reference pathway by orthology. The organism may not use every step.
Only part of this genome's gene assignments is listed here.
Class: Organismal Systems > Digestive system

[Genes]
DHFR (142013142): (RefSeq) dihydrofolate reductase [K00287; EC 1.5.1.3]
MTHFD1 (142014192): (RefSeq) C-1-tetrahydrofolate synthase, cytoplasmic isoform X1 [K00288; EC 1.5.1.5, 3.5.4.9, 6.3.4.3]
142013717: betaine--homocysteine S-methyltransferase 1 [K00544; EC 2.1.1.5]
MTR (142011139): (RefSeq) methionine synthase isoform X1 [K00548; EC 2.1.1.13]
TYMS (142009384): (RefSeq) thymidylate synthase [K00560; EC 2.1.1.45]
SHMT2 (142003270): (RefSeq) serine hydroxymethyltransferase, mitochondrial [K00600; EC 2.1.2.1]
SHMT1 (142021469): (RefSeq) serine hydroxymethyltransferase, cytosolic [K00600; EC 2.1.2.1]
FPGS (142024101): (RefSeq) folylpolyglutamate synthase, mitochondrial [K01930; EC 6.3.2.17]
MTHFS (142019448): (RefSeq) 5-formyltetrahydrofolate cyclo-ligase [K01934; EC 6.3.3.2]
142007175: solute carrier organic anion transporter family, member 1B [K05043]
ABCC1 (142021828): (RefSeq) multidrug resistance-associated protein 1 isoform X1 [K05665; EC 7.6.2.3]
ABCC3 (142023365): ATP-binding cassette, subfamily C (CFTR/MRP), member 3 [K05667]
ABCC5 (142018480): ATP-binding cassette, subfamily C (CFTR/MRP), member 5 [K05668]
ABCC4 (142010777): ATP-binding cassette, subfamily C (CFTR/MRP), member 4 [K05673]
142012802: broad substrate specificity ATP-binding cassette transporter ABCG2-like [K05681]
142012803: broad substrate specificity ATP-binding cassette transporter ABCG2-like [K05681]
142015787: broad substrate specificity ATP-binding cassette transporter ABCG2-like [K05681]
FOLR3 (142003590): folate receptor [K13649]
142003616: folate receptor [K13649]
SLCO2B1 (142003706): solute carrier organic anion transporter family, member 2B [K14352]
142007335: putative N-acetylated-alpha-linked acidic dipeptidase isoform X1 [K14592; EC 3.4.17.21]
SLC19A1 (142017217): solute carrier family 19 (folate transporter), member 1 [K14609]
SLC46A1 (142023097): MFS transporter, PCFT/HCP family, solute carrier family 46 (folate transporter), member 1 [K14613]
MTHFR (142025623): (RefSeq) methylenetetrahydrofolate reductase (NADPH) isoform X1 [K25004; EC 1.5.1.53]
